Hypericibacter-adhaerens (paromita98/RECONSTRUCTION-OF-GENOME-SCALE-METABOLIC-MODEL): glucosinolate biosynthesis from tetrahomomethionine
Organism: Hypericibacter adhaerens
7 reactions and 9 genes.

- H2O + L-Cysteine -> H+ + Pyruvate + NH3 + H2S in the cytosol. L-Cysteine hydrogen-sulfide-lyase (deaminating; pyruvate-forming) (EC 4.4.1.1, 4.2.1.15), encoded by NZ_CP042582_1_2001682_2000567 or NZ_CP042582_1_2053020_2051755 or NZ_CP042582_1_2345507_2344350 or NZ_CP042582_1_3045948_3047219 or NZ_CP042582_1_3414638_3413553 or NZ_CP042582_1_4412804_4411545 or NZ_CP042582_1_4787414_4786149 or NZ_CP042582_1_4916382_4915231.
- H2O + L-Cystine <-> Pyruvate + NH3 + Thiocysteine in the cytosol. L-Cystine L-Cysteine-lyase (deaminating) (EC 4.4.1.1, 4.2.1.15), encoded by NZ_CP042582_1_2001682_2000567 or NZ_CP042582_1_2053020_2051755 or NZ_CP042582_1_2345507_2344350 or NZ_CP042582_1_3045948_3047219 or NZ_CP042582_1_3414638_3413553 or NZ_CP042582_1_4412804_4411545 or NZ_CP042582_1_4787414_4786149 or NZ_CP042582_1_4916382_4915231.
- H2O + Cystathionine -> Pyruvate + NH3 + Homocysteine in the cytosol. Cystathionine L-homocysteine-lyase (deaminating) (EC 4.4.1.13, 4.4.1.6, 4.4.1.8), encoded by NZ_CP042582_1_2762627_2763820.
- H2O + Selenocystathionine -> Pyruvate + NH3 + Selenohomocysteine in the cytosol. Selenocystathionine L-homocysteine-lyase (deaminating) (EC 4.4.1.13, 4.4.1.6, 4.4.1.8), encoded by NZ_CP042582_1_2762627_2763820.
- H2O + H+ + S-Alkyl-L-cysteine -> Pyruvate + NH3 + Alkyl thiol in the cytosol. S-Alkyl-L-cysteine alkylthiol-lyase (deaminating) (EC 4.4.1.13, 4.4.1.6, 4.4.1.8), encoded by NZ_CP042582_1_2762627_2763820.
- H2O + H+ + S-Aryl-L-cysteine -> Pyruvate + NH3 + RSH in the cytosol. RS-CH2-CH(NH3+)COO- thiol-lyase (deaminating) (EC 4.4.1.13, 4.4.1.6, 4.4.1.8), encoded by NZ_CP042582_1_2762627_2763820.
- H2O + (2R)-2-azaniumyl-4-{[(2R)-2-azaniumyl-2-carboxylatoethyl]sulfanyl}butanoate -> Pyruvate + NH3 + Homocysteine in the cytosol. L-cystathionine L-homocysteine-lyase (deaminating; pyruvate-forming) (EC 4.4.1.13, 4.4.1.6, 4.4.1.8), encoded by NZ_CP042582_1_2762627_2763820.

Genes: NZ_CP042582_1_2001682_2000567, NZ_CP042582_1_2053020_2051755, NZ_CP042582_1_2345507_2344350, NZ_CP042582_1_3045948_3047219, NZ_CP042582_1_3414638_3413553, NZ_CP042582_1_4412804_4411545, NZ_CP042582_1_4787414_4786149, NZ_CP042582_1_4916382_4915231, NZ_CP042582_1_2762627_2763820